One subsystem of AGORA2 Acinetobacter johnsonii ANC 3681, a genome-scale metabolic model of Acinetobacter johnsonii ANC 3681, version 2.01: 5 reactions and 4 genes.

- CMP-N-acetyl-beta-neuraminate(2-) + alpha-N-acetylneuraminosyl-(2->3)-beta-D-galactosyl-(1->4)-beta-D-glucosylceramide(1-) ⇌ CMP + GD3 + proton in the cytosol. CMP-N-acetylneuraminate:alpha-N-acetylneuraminyl-2,3-beta-D-galactoside alpha-2,8-N-acetylneuraminyltransferase, encoded by F946_RS08700.
- alpha-N-Acetylneuraminyl-2,3-beta-D-galactosyl-R + CMP-N-acetyl-beta-neuraminate(2-) ⇌ alpha-N-Acetylneuraminyl-2,8-alpha-N-acetylneuraminyl-2,3-beta-D- galactosyl-R + CMP + proton in the cytosol. CMP-N-acetylneuraminate:alpha-N-acetylneuraminyl-2,3-beta-D-galactoside alpha-2,8-N-acetylneuraminyltransferase, encoded by F946_RS08700.
- D-galactopyranose 1-phosphate + Water ⇌ L-Galactose + hydrogenphosphate in the cytosol. beta-L-galactose-1-phosphate phosphohydrolase, encoded by otsB [WP_004984990.1].
- D-Fuconate ⇌ 2-Dehydro-3-deoxy-D-fuconate + Water in the cytosol. D-Fuconate hydro-lyase, encoded by F946_RS16530 [WP_035327326.1].
- D-Galactosyl-1,4-beta-D-glucosyl-R + UDP-D-galactose(2-) ⇌ D-Galactosyl-1,3-beta-D-galactosyl-1,4-beta-D-glucosyl-R + proton + UDP in the cytosol. UDP-alpha-D-galactose:D-galactosyl-(1->4)-beta-D-glucosyl-R 3-beta-galactosyltransferase, encoded by lpxB [WP_004979982.1] or lpxB [F946_RS05455].

Genes: F946_RS08700, otsB, F946_RS16530, lpxB

Subsystem: N-glycan degradation